Predicted complex CYP2B6-CYP2U1-PGRMC1-PTPRCAP
Organism: Homo sapiens
Complex Portal accession: CPX-16759

Components:
1. PGRMC1 (Membrane-associated progesterone receptor component 1, UniProt O00264)
2. CYP2B6 (Cytochrome P450 2B6, UniProt P20813)
3. PTPRCAP (Protein tyrosine phosphatase receptor type C-associated protein, UniProt Q14761)
4. CYP2U1 (Cytochrome P450 2U1, UniProt Q7Z449)

hu.MAP: huMAP3_11806.1
Evidence: machine learning method evidence used in automatic assertion (ECO:0008004)